Exchange and demand reactions in Zhongshania aliphaticivorans SM2
Subsystem of EMBL GEMs Zhongshania aliphaticivorans SM2, a genome-scale metabolic model of Zhongshania aliphaticivorans SM2. It holds 138 reactions.

Boundary reactions, extracellular space, both ways: D-Glucose; H2O; H+; 2-Phosphoglycolate; D-Glycerate 2-phosphate; 3,4-Dihydroxybenzoate; L-Leucine; 3-Methylbutanoic acid; L-alanine-D-glutamate-meso-2,6-diaminoheptanedioate; 3-Phospho-D-glycerate; L-Alanine; 4-Hydroxy-L-threonine; Chloride; L-Arabinose; 4-Aminobutanoate; Acetaldehyde; Acetate; Cis-Aconitate; Phosphate; R Acetoin; Ammonium; D-Alanyl-D-alanine; L-Asparagine; L-Threonine; Cys-Gly; D Arabinose; Fe3+; L-Lysine; L-Aspartate; Arsenite; Arsenate; Potassium; L-Proline; Cellobiose; Methanol; Butanol; Butyrate (n-C4:0); Benzoate; Calcium; 1,5-Diaminopentane; Choline sulfate; Citrate; Magnesium; Mn2+; Co2+; Zinc; Succinate; Formate; Cold adapted KDO(2)-lipid (A); CO2; Cu2+; Cu+; Cyanate; O2; L-Glutamate; Cytidine; Diacetyl; Decanoate (n-C10:0); Dodecanoate (n-C12:0); Deoxyribose; Phosphoethanolamine KDO(2)-lipid (A); D-Galacturonate; Hexadecanoate (n-C16:0); Hexadecenoate (n-C16:1); Octadecanoate (n-C18:0); Octadecenoate (n-C18:1); Tetradecanoate (n-C14:0); Ethanol; H2; Fe2+; Enterochelin; Fe-enterobactin; Formamide; D-Fructose; Sn-Glycero-3-phosphoethanolamine; Glycerophosphoglycerol; D-Galactose; Reduced glutathione; D-Gluconate; D-Glucuronate; Glycine betaine; Glycolate; Glycerol; Oxidized glutathione; Hydrogen peroxide; Guanine; L-gulonate; Hydrogen sulfide; Hexanesulfonate; 4-Hydroxyphenylacetate; Hypoxanthine; Taurine; Isocitrate; L-Isoleucine; KDO(2)-lipid IV(A); KDO(2)-lipid (A); Melibiose; Molybdate; Undecaprenyl diphosphate; NMN; Nitrite; N Ribosylnicotinamide C11H15N2O5; Nitrate; Oxaloacetate; Octanoate (n-C8:0); Phenylacetic acid; Phthiocerol dimycocerosate A (Mtb); (R)-Pantothenate; Propionate (n-C3:0); L-Prolinylglycine; Putrescine; P-methyltoluene; Pyruvate; Sulfate; L-Valine; Raffinose; Spermidine; Urea; Salmochelin-S4-Fe-III; Salmochelin-S4; Shikimate; Sulfite; Sulfur; D-tartrate; L-tartrate; Tetrathionate; Toluene; Thiosulfate; Tetradecenoate (n-C14:1); Undecaprenyl phosphate; Uracil.

Boundary reactions, cytosol, leaves the system: 2-Octaprenyl-6-hydroxyphenol; 4-Hydroxy-benzyl alcohol; 5'-deoxyribose; Bis-molybdopterin guanine dinucleotide; Heme O; Lipoate (protein bound); Siroheme.